CMP-3-deoxy-D-manno-octulosonate biosynthesis in Providencia sneebia DSM 19967

Class: Nucleotide-sugar biosynthesis. Proteins placed by automatic annotation (unreviewed entries).

Sub-pathway: CMP-3-deoxy-D-manno-octulosonate from 3-deoxy-D-manno-octulosonate and CTP
Step 1 of 1: 3-deoxy-manno-octulosonate cytidylyltransferase (EC 2.7.7.38). Genes: kdsB (OO7_06924, K8WCV0)
  3-deoxy-alpha-D-manno-oct-2-ulosonate + CTP = CMP-3-deoxy-beta-D-manno-octulosonate + diphosphate [RHEA:23448]
